AMP biosynthesis via de novo pathway in Pogonomyrmex barbatus

Class: Purine metabolism. Proteins placed by automatic annotation (unreviewed entries).

Sub-pathway: AMP from IMP
Step 1 of 2: adenylosuccinate synthase (EC 6.3.4.4). Genes: LOC105428283 (A0A6I9W9B0)
  IMP + L-aspartate + GTP = N(6)-(1,2-dicarboxyethyl)-AMP + GDP + phosphate + 2 H(+) [RHEA:15753]
